Xylan Metabolism in Massilia timonae NEU
Subsystem of EMBL GEMs Massilia timonae NEU, a genome-scale metabolic model of Massilia timonae NEU. It holds 6 reactions and 4 genes.
The model file names no subsystems; reactions are grouped by the subsystem or pathway that their identifiers have in BiGG, VMH, KEGG or MetaCyc, so a group may be only a fragment of its pathway.

1. Alpha-glucuronidase, de-branching xylan
   H2O + Xylan (4 backbone units, 1 glcur side chain) <=> D-Glucuronate + Xylotetraose  (cytosol)
   Genes: WP_083415343.1

2. Exo-xylosidase
   3 H2O + Xylotetraose <=> 4 D-Xylose  (cytosol)
   Genes: WP_071360850.1 or WP_071362949.1

3. Exo-xylosidase
   2 H2O + Xylotriose <=> 3 D-Xylose  (cytosol)
   Genes: WP_071360850.1 or WP_071362949.1

4. Exo-xylosidase
   H2O + Xylobiose <=> 2 D-Xylose  (cytosol)
   Genes: WP_071360850.1 or WP_071362949.1

5. Xylanase (endo-acting) (extracellular)
   H2O + Xylan (12 backbone units, 3 glcur side chain) => Xylan (4 backbone units, 1 glcur side chain) + Xylan (8 backbone units, 2 glcur side chain)  (extracellular space)
   Genes: WP_071362148.1

6. Xylanase (endo-acting) (extracellular)
   H2O + Xylan (8 backbone units, 2 glcur side chain) => 2 Xylan (4 backbone units, 1 glcur side chain)  (extracellular space)
   Genes: WP_071362148.1